Organism: Methanoregula boonei 6A8. Proteins placed by automatic annotation (unreviewed entries).

Sub-pathway: UDP-N-acetyl-alpha-D-glucosamine from N-acetyl-alpha-D-glucosamine 1-phosphate
Step 1 of 1: UDP-N-acetylglucosamine diphosphorylase (EC 2.7.7.23); glucosamine-1-phosphate N-acetyltransferase (EC 2.3.1.157). Genes: Mboo_0254 (A7I4W5)
  N-acetyl-alpha-D-glucosamine 1-phosphate + UTP + H(+) = UDP-N-acetyl-alpha-D-glucosamine + diphosphate [RHEA:13509]
  alpha-D-glucosamine 1-phosphate + acetyl-CoA = N-acetyl-alpha-D-glucosamine 1-phosphate + CoA + H(+) [RHEA:13725]

Not placed at a step:
Other members. Genes: Mboo_0253 (A7I4W4)

Pathway: UDP-N-acetyl-alpha-D-glucosamine biosynthesis (nucleotide-sugar biosynthesis) in Methanoregula boonei 6A8.
